Organism: Melioribacter roseus P3M-2, genome GCF_000279145.1 (Other_Bacteria); 7 of 10 orthologous groups of one pathway present.

- ThrA, Homoserine dehydrogenase (COG0460; EC 1.1.1.3): MROS_RS01280 (WP_014854922.1, 339 aa), MROS_RS07855 (WP_014856195.1, 818 aa)
  (1) L-homoserine + NAD(+) = L-aspartate 4-semialdehyde + NADH + H(+). (2) L-homoserine + NADP(+) = L-aspartate 4-semialdehyde + NADPH + H(+)
- MetC, Cystathionine gamma-synthase (COG0626; EC 2.5.1.48): MROS_RS12475 (WP_014857086.1, 438 aa)
  O-succinyl-L-homoserine + L-cysteine = L,L-cystathionine + succinate + H(+)
- MET2, Homoserine O-acetyltransferase (COG2021; EC 2.3.1.31): MROS_RS07865 (WP_014856197.1, 374 aa)
  L-homoserine + acetyl-CoA = O-acetyl-L-homoserine + CoA
- MET17, O-acetylhomoserine sulfhydrylase (COG2873; EC 2.5.1.49): MROS_RS04510 (WP_014855548.1, 410 aa), MROS_RS07860 (WP_014856196.1, 435 aa)
  O-acetyl-L-homoserine + methanethiol = L-methionine + acetate + H(+)
- MetH1, Methionine synthase I (cobalamin-dependent), methyltransferase domain (COG0646; EC 2.1.1.13): MROS_RS08635 (WP_014856345.1, 1223 aa), MROS_RS10805 (WP_014856757.1, 293 aa), MROS_RS12800 (WP_014857151.1, 294 aa)
  (6S)-5-methyl-5,6,7,8-tetrahydrofolate + L-homocysteine = (6S)-5,6,7,8-tetrahydrofolate + L-methionine
- MetH2, Methionine synthase I, cobalamin-binding domain (COG1410; EC 2.1.1.13): MROS_RS08635 (WP_014856345.1, 1223 aa), MROS_RS15245 (WP_051015877.1, 244 aa)
  (6S)-5-methyl-5,6,7,8-tetrahydrofolate + L-homocysteine = (6S)-5,6,7,8-tetrahydrofolate + L-methionine
- MetK, S-adenosylmethionine synthetase (COG0192; EC 2.5.1.6): MROS_RS07100 (WP_041355975.1, 381 aa)
  L-methionine + ATP + H2O = S-adenosyl-L-methionine + phosphate + diphosphate
Not found in this genome: MetA (COG1897), MetE (COG0620), MetK2 (COG1812)

Pathway or system: Methionine biosynthesis.
